Nicotinate and nicotinamide metabolism in Ogataea polymorpha
Subsystem of modelHpoBIGG (hanpo-GEM), a genome-scale metabolic model of Ogataea polymorpha. It holds 26 reactions and 24 genes.

- CMP + H2O => cytidine + phosphate in the cytoplasm. 5'-nucleotidase (CMP) (EC 3.1.3.-), encoded by Hanpo2_17232. PMID 11934891, 23670538. KEGG R00511. Included by getModelFromHomology
- H2O + IMP => inosine + phosphate in the cytoplasm. 5'-nucleotidase (IMP) (EC 3.1.3.99), encoded by Hanpo2_16315. PMID 12735798. KEGG R01126. Included by getModelFromHomology
- inosine + phosphate <=> alpha-D-ribose 1-phosphate(2-) + hypoxanthine in the cytoplasm. inosine phosphorylase (EC 2.4.2.1), encoded by Hanpo2_76560. PMID 23670538. Included by getModelFromHomology
- guanosine + phosphate <=> alpha-D-ribose 1-phosphate(2-) + guanine in the cytoplasm. guanosine phosphorylase (EC 2.4.2.1), encoded by Hanpo2_76560. PMID 23670538. Included by getModelFromHomology
- phosphate + nicotinate D-ribonucleoside <=> alpha-D-ribose 1-phosphate(2-) + H+ + nicotinate in the cytoplasm. purine-nucleoside phosphorylase (nicotinate) (EC 2.4.2.1), encoded by Hanpo2_76560. KEGG R02295; MetaNetX MNXR102011. Included by getModelFromHomology
- H+ + nicotinate + PRPP => diphosphate + nicotinic acid D-ribonucleotide in the cytoplasm. NAPRtase (EC 6.3.4.21), encoded by Hanpo2_95758. KEGG R01724. Included by getModelFromHomology
- ATP + H+ + nicotinic acid D-ribonucleotide => deamido-NAD(+) + diphosphate in the cytoplasm. nicotinate-nucleotide adenylyltransferase (EC 2.7.7.1, 2.7.7.18), encoded by Hanpo2_97583. PMID 15078171. KEGG R03005. Included by getModelFromHomology
- ATP + deamido-NAD(+) + H2O + L-glutamine => AMP + diphosphate + H+ + L-glutamate + NAD in the cytoplasm. NAD synthase (EC 6.3.5.1), encoded by Hanpo2_82221. PMID 12771147. Included by getModelFromHomology
- H2O + UMP => phosphate + uridine in the cytoplasm. 5'-nucleotidase (UMP) (EC 3.1.3.-), encoded by Hanpo2_17232. PMID 11934891, 23670538. KEGG R00963. Included by getModelFromHomology
- H2O + uridine => D-ribose + uracil in the cytoplasm. uridine hydrolase (EC 3.2.2.3), encoded by Hanpo2_95162. PMID 23670538. Included by getModelFromHomology
- H2O + NAD => AMP + 2 H+ + NMN in the peroxisome. NAD diphosphatase (EC 3.6.1.22), encoded by Hanpo2_92590. Included by getModelFromHomology
- ATP + NAD => ADP + H+ + NADP(+) in the cytoplasm. NAD kinase (EC 2.7.1.23, 2.7.1.86), encoded by Hanpo2_45822 or Hanpo2_86341. PMID 15978040. KEGG R00104. Included by getModelFromHomology
- H2O + NADP(+) + succinic semialdehyde => 2 H+ + NADPH + succinate in the cytoplasm. succinate-semialdehyde dehydrogenase (NADP) (EC 1.2.1.16), encoded by Hanpo2_16609 or Hanpo2_16656 or Hanpo2_16764 or Hanpo2_50694 or Hanpo2_92047 or Hanpo2_92307 or Hanpo2_94101. PMID 11031268. KEGG R00714. Included by getModelFromHomology
- ATP + NAD => ADP + H+ + NADP(+) in the mitochondrion. NAD kinase (EC 2.7.1.23, 2.7.1.86), encoded by Hanpo2_45822 or Hanpo2_86341. PMID 15978040. KEGG R00104. Included by getModelFromHomology
- H2O + NAD => ADP-ribose + H+ + nicotinamide in the nucleus. NAD nucleosidase nuclear (EC 3.5.1.-), encoded by Hanpo2_16871 or Hanpo2_17540 or Hanpo2_39664 or Hanpo2_43625. PMID 17482543. KEGG R00102. Included by getModelFromHomology
- ATP + deamido-NAD(+) + H2O + L-glutamine <=> AMP + diphosphate + H+ + L-glutamate + NAD in the nucleus. NAD synthase (EC 6.3.5.1), encoded by Hanpo2_82221. PMID 12771147. Included by getModelFromHomology
- ATP + NADH => ADP + H+ + NADPH in the cytoplasm. NADH kinase (EC 2.7.1.23, 2.7.1.86), encoded by Hanpo2_45822 or Hanpo2_86341. PMID 15978040. KEGG R00105. Included by getModelFromHomology
- ATP + NADH => ADP + H+ + NADPH in the mitochondrion. NADH kinase mitochondrial (EC 2.7.1.23, 2.7.1.86), encoded by Hanpo2_45822 or Hanpo2_86341. PMID 15978040. KEGG R00105. Included by getModelFromHomology
- H+ + nicotinate + PRPP => diphosphate + nicotinic acid D-ribonucleotide in the mitochondrion. NAPRtase (EC 6.3.4.21), encoded by Hanpo2_95758. KEGG R01724. Included by getModelFromHomology
- ATP + H+ + NMN => diphosphate + NAD in the nucleus. nicotinamide-nucleotide adenylyltransferase (EC 2.7.7.1, 2.7.7.18), encoded by Hanpo2_97583. PMID 15078171. KEGG R00137. Included by getModelFromHomology
- 2 H+ + PRPP + quinolinate => carbon dioxide + diphosphate + nicotinic acid D-ribonucleotide in the cytoplasm. nicotinate-nucleotide diphosphorylase (carboxylating) (EC 2.4.2.19), encoded by Hanpo2_102519. KEGG R03348. Included by getModelFromHomology
- 2 H+ + PRPP + quinolinate => carbon dioxide + diphosphate + nicotinic acid D-ribonucleotide in the mitochondrion. nicotinate-nucleotide diphosphorylase (carboxylating) (EC 2.4.2.19), encoded by Hanpo2_102519. KEGG R03348. Included by getModelFromHomology
- nicotinamide ribose + phosphate => alpha-D-ribose 1-phosphate(2-) + H+ + nicotinamide in the cytoplasm. purine-nucleoside phosphorylase (EC 2.4.2.1, 2.4.2.28, 3.2.2.3), encoded by Hanpo2_95162 and Hanpo2_15059 and Hanpo2_76560. PMID 17482543. Included by getModelFromHomology
- H2O + nicotinamide => ammonium + nicotinate in the cytoplasm. nicotinamidase (EC 3.5.1.19), encoded by Hanpo2_98306. Included by getModelFromHomology
- guanosine + phosphate <=> alpha-D-ribose 1-phosphate(2-) + guanine in the mitochondrion. guanosine phosphorylase (EC 2.4.2.1), encoded by Hanpo2_76560. PMID 23670538. Included by getModelFromHomology
- ATP + H+ + NMN => diphosphate + NAD in the cytoplasm. nicotinamide-nucleotide adenylyltransferase (EC 2.7.7.1, 2.7.7.18), encoded by Hanpo2_97583. PMID 15078171. KEGG R00137. Included by getModelFromHomology